UDP-N-acetyl-alpha-D-glucosamine biosynthesis in Flexivirga aerilata

Class: Nucleotide-sugar biosynthesis. Proteins placed by automatic annotation (unreviewed entries).

Sub-pathway: UDP-N-acetyl-alpha-D-glucosamine from N-acetyl-alpha-D-glucosamine 1-phosphate
Step 1 of 1: UDP-N-acetylglucosamine diphosphorylase (EC 2.7.7.23); glucosamine-1-phosphate N-acetyltransferase (EC 2.3.1.157). Genes: glmU (HJ588_00145, A0A849ACQ5)
  N-acetyl-alpha-D-glucosamine 1-phosphate + UTP + H(+) = UDP-N-acetyl-alpha-D-glucosamine + diphosphate [RHEA:13509]
  alpha-D-glucosamine 1-phosphate + acetyl-CoA = N-acetyl-alpha-D-glucosamine 1-phosphate + CoA + H(+) [RHEA:13725]
